Organism: Daucus carota
Source: MapMan bin assignment (PLAZA 5.0)

Genes assigned to this bin (3):
- DCAR_009642
- DCAR_019928
- DCAR_016826

MapMan bin: Protein biosynthesis > translation elongation > eEF2 mRNA-translocation factor activity > mRNA-translocation factor (eEF2)
Identifier: 17.5.2.1
Parent bin: Protein biosynthesis > translation elongation > eEF2 mRNA-translocation factor activity
